Organism: Flavobacterium hercynium. Proteins placed by automatic annotation (unreviewed entries).

Sub-pathway: D-glyceraldehyde 3-phosphate and glycerone phosphate from D-glucose
Step 2 of 4: glucose-6-phosphate isomerase (EC 5.3.1.9). Genes: pgi (B0A66_04375, A0A226HMS2)
  alpha-D-glucose 6-phosphate = beta-D-fructose 6-phosphate [RHEA:11816]
Step 3 of 4: 6-phosphofructokinase (EC 2.7.1.11). Genes: pfkA (B0A66_19270, A0A226GVP5)
  beta-D-fructose 6-phosphate + ATP = beta-D-fructose 1,6-bisphosphate + ADP + H(+) [RHEA:16109]
Step 4 of 4: fructose-bisphosphate aldolase (EC 4.1.2.13). Genes: B0A66_08995 (A0A226HGV1)
  beta-D-fructose 1,6-bisphosphate = D-glyceraldehyde 3-phosphate + dihydroxyacetone phosphate [RHEA:14729]

Sub-pathway: D-glyceraldehyde 3-phosphate from glycerone phosphate
Step 1 of 1: triose-phosphate isomerase (EC 5.3.1.1). Genes: tpiA (B0A66_15905, A0A226H005)
  D-glyceraldehyde 3-phosphate = dihydroxyacetone phosphate [RHEA:18585]

Sub-pathway: pyruvate from D-glyceraldehyde 3-phosphate
Step 2 of 5: phosphoglycerate kinase (EC 2.7.2.3). Genes: pgk (B0A66_03075, A0A226HKL8)
  (2R)-3-phosphoglycerate + ATP = (2R)-3-phospho-glyceroyl phosphate + ADP [RHEA:14801]
Step 3 of 5: phosphoglycerate mutase (2,3-diphosphoglycerate-dependent) (EC 5.4.2.11); phosphoglycerate mutase (2,3-diphosphoglycerate-independent) (EC 5.4.2.12). Genes: gpmI (B0A66_00885, A0A226HPF9)
  (2R)-2-phosphoglycerate = (2R)-3-phosphoglycerate [RHEA:15901]
Step 4 of 5: phosphopyruvate hydratase (EC 4.2.1.11). Genes: eno (B0A66_10360, A0A226HEU1)
  (2R)-2-phosphoglycerate = phosphoenolpyruvate + H2O [RHEA:10164]
Step 5 of 5: pyruvate kinase (EC 2.7.1.40). Genes: B0A66_04580 (A0A226HL09)
  pyruvate + ATP = phosphoenolpyruvate + ADP + H(+) [RHEA:18157]

Pathway: glycolysis (carbohydrate degradation) in Flavobacterium hercynium.
